Chromatin organisation > chromatin structure
Beta vulgaris, MapMan bin assignment (PLAZA 5.0)

Identifier: 12.1
Parent bin: Chromatin organisation
Child terms with annotated genes: Chromatin organisation > chromatin structure > DNA wrapping (38); Chromatin organisation > chromatin structure > DNA bridging (3); Chromatin organisation > chromatin structure > DNA bending (6); Chromatin organisation > chromatin structure > structure modulation (2)

Chromatin organisation > chromatin structure > DNA wrapping (38):
EL10Ac1g00449, EL10Ac1g00572, EL10Ac1g01554, EL10Ac1g02336, EL10Ac2g02940, EL10Ac3g05095, EL10Ac3g06831, EL10Ac3g07030, EL10Ac4g07945, EL10Ac4g07992, EL10Ac4g08270, EL10Ac4g08276, EL10Ac4g09256, EL10Ac4g09933, EL10Ac4g10310, EL10Ac4g10311, EL10Ac5g10481, EL10Ac5g12954, EL10Ac5g12956, EL10Ac5g12958, EL10Ac6g13769, EL10Ac6g15499, EL10Ac7g15970, EL10Ac7g15971, EL10Ac7g15972,
EL10Ac7g15973, EL10Ac7g15975, EL10Ac7g15982, EL10Ac7g16700, EL10Ac7g17358, EL10Ac7g17777, EL10Ac8g18727, EL10Ac9g21002, EL10Ac9g21098, EL10Ac9g21960, EL10Ac9g22357, EL10As13g24048, EL10As6g23701

Chromatin organisation > chromatin structure > DNA bridging (3):
EL10Ac5g10452, EL10Ac5g10896, EL10As8g23842

Chromatin organisation > chromatin structure > DNA bending (6):
EL10Ac1g01919, EL10Ac3g06122, EL10Ac3g07478, EL10Ac5g12892, EL10Ac9g23010, EL10As10g23972

Chromatin organisation > chromatin structure > structure modulation (2):
EL10Ac4g07585, EL10Ac5g11375
